Fructose and mannose metabolism in Pseudomonas nitroreducens HBP1
Subsystem of AGORA2 Pseudomonas nitroreducens HBP1, a genome-scale metabolic model of Pseudomonas nitroreducens HBP1, version 2.01. It holds 11 reactions and 14 genes.
Reactions are grouped by the subsystem they have in other AGORA2 strains.

1. D-Fructose 1-Phosphate D-Glyceraldehyde-3-Phosphate-Lyase, EC 4.1.2.13
   D-Fructose 1-phosphate <-> Dihydroxyacetone phosphate + D-Glyceraldehyde  (cytoplasm)
   Genes: g.214879.CDS.2459
   Rhea 30854; KEGG R02568; MetaNetX MNXR99460

2. Rhamnulose-1-phosphate aldolase, EC 4.1.2.19
   L-Rhamnulose 1-phosphate <-> Dihydroxyacetone phosphate + (S)-lactaldehyde  (cytoplasm)
   Genes: g.214879.CDS.4856
   MetaNetX MNXR84117

3. Triokinase, EC 2.7.1.28
   ATP + D-Glyceraldehyde -> ADP + Glyceraldehyde 3-phosphate + H+  (cytoplasm)
   Genes: g.214879.CDS.7199 or g.214879.CDS.4464
   KEGG R01059; MetaNetX MNXR104940

4. Fucokinase, EC 2.7.1.52
   ATP + L-fucose -> ADP + L-Fucose 1-phosphate + H+  (cytoplasm)
   Genes: g.214879.CDS.4206
   MetaNetX MNXR99595

5. Mannose-1-Phosphate Guanylyltransferase (GDP), EC 2.7.7.22
   GDP + H+ + D-Mannose 1-phosphate -> GDP-alpha-D-mannose(2-) + phosphate  (cytoplasm)
   Genes: g.214879.CDS.2424 or g.214879.CDS.4123 or g.214879.CDS.2424 or g.214879.CDS.4123
   Rhea 12908; KEGG R00883; MetaNetX MNXR101376

6. GDP-D-mannose:NAD+ 6-oxidoreductase, EC 1.1.1.132
   GDP-alpha-D-mannose(2-) + H2O + 2 NAD+ <-> GDP-D-mannuronate + 3 H+ + 2 NADH  (cytoplasm)
   Genes: g.214879.CDS.4648 or g.214879.CDS.4648
   MetaNetX MNXR6837

7. Phosphomannomutase, EC 5.4.2.8
   D-Mannose 1-phosphate <-> D-Mannose 6-phosphate  (cytoplasm)
   Genes: g.214879.CDS.215 or g.214879.CDS.475 or g.214879.CDS.731
   Rhea 11143; KEGG R01818; MetaNetX MNXR101729

8. Mannose-6-Phosphate Isomerase, EC 5.3.1.8
   D-Mannose 6-phosphate <-> D-Fructose 6-phosphate  (cytoplasm)
   Genes: g.214879.CDS.4586 or g.214879.CDS.4123
   KEGG R01819; MetaNetX MNXR101382

9. D-Fructose-6-phosphate D-erythrose-4-phosphate-lyase, EC 4.1.2.22
   D-Fructose 6-phosphate + phosphate -> Acetyl phosphate + D-Erythrose 4-phosphate + H2O  (cytoplasm)
   Genes: g.214879.CDS.4856
   MetaNetX MNXR84793

10. sorbitol-6-phosphate dehydrogenase, EC 1.1.1.140
   NAD+ + D-Sorbitol 6-phosphate <-> D-Fructose 6-phosphate + H+ + NADH  (cytoplasm)
   Genes: g.214879.CDS.6789 or g.214879.CDS.6789
   MetaNetX MNXR84172

11. xylose isomerase, EC 5.3.1.5
   D-glucose <-> D-Fructose  (cytoplasm)
   Genes: g.214879.CDS.4357
   MetaNetX MNXR93649

Genes: g.214879.CDS.4648, g.214879.CDS.4856, g.214879.CDS.2459, g.214879.CDS.4206, g.214879.CDS.2424, g.214879.CDS.4123, g.214879.CDS.4586, g.214879.CDS.215, g.214879.CDS.475, g.214879.CDS.731, g.214879.CDS.6789, g.214879.CDS.7199, g.214879.CDS.4464, g.214879.CDS.4357